Non-phosphorylated Entner-Doudoroff pathway in Porphyrobacter LM 6

Genome GCF_001720465.1 (Alphaproteobacteria); 5 of 11 orthologous groups present.

- Gdh, Glucose 1-dehydrogenase (COG1063; EC 1.1.1.47): BG023_RS13145 (WP_069310844.1, 315 aa)
- Gld, Glucose 1-dehydrogenase (COG2303; EC 1.1.5.9): BG023_RS00920 (WP_069308779.1, 529 aa)
- Gnl, Gluconolactonase (COG3386; EC 3.1.1.17): BG023_RS10030 (WP_069310325.1, 408 aa)
- CutA, Glyceraldehyde dehydrogenase large chain (COG1529; EC 1.2.99.8): BG023_RS03590 (WP_069309251.1, 757 aa), BG023_RS05600 (WP_083234573.1, 793 aa), BG023_RS07565 (WP_083234602.1, 754 aa)
- CutC, Glyceraldehyde dehydrogenase small chain (COG2080; EC 1.2.99.8): BG023_RS05595 (WP_069309577.1, 151 aa), BG023_RS07560 (WP_269465918.1, 160 aa), BG023_RS13925 (WP_069310970.1, 181 aa)
Not found in this genome: GntK (COG3265), GntF (COG1070), Gad (COG4948), CutB (COG1319), GckA (COG2379), GarK (COG1929)
